# Chloroalkane and chloroalkene degradation - Noviluteimonas caseinilytica
KEGG pathway lcas00625
Organism: Noviluteimonas caseinilytica (Prokaryotes > Bacteria > other Gammaproteobacteria > Noviluteimonas)
The steps and any description are KEGG's general ones. This genome's genes are matched to them by orthology.
Class: Metabolism > Xenobiotics biodegradation and metabolism

Reactions:
trans-3-Chloro-2-propene-1-ol => trans-3-Chloroallyl aldehyde. trans-3-Chloro-2-propene-1-ol + NAD+ <=> trans-3-Chloroallyl aldehyde + NADH + H+ (R05233, EC 1.1.1.1). Catalysed by S-(hydroxymethyl)glutathione dehydrogenase / alcohol dehydrogenase: LYSCAS_14510.
cis-3-Chloro-2-propene-1-ol => cis-3-Chloroallyl aldehyde. cis-3-Chloro-2-propene-1-ol + NAD+ <=> cis-3-Chloroallyl aldehyde + NADH + H+ (R05234, EC 1.1.1.1). Catalysed by S-(hydroxymethyl)glutathione dehydrogenase / alcohol dehydrogenase: LYSCAS_14510.
